Organism: Teichococcus oryzae. Proteins placed by automatic annotation (unreviewed entries).

Sub-pathway: D-ribose 5-phosphate from beta-D-ribopyranose
Step 2 of 2: ribokinase (EC 2.7.1.15). Genes: rbsK (F0Q34_09240, A0A5B2THK1)
  D-ribose + ATP = D-ribose 5-phosphate + ADP + H(+) [RHEA:13697]

Not placed at a step:
Member: deoxyribokinase (EC 2.7.1.229). Genes: rbsK (F0Q34_08220, A0A5B2TJ51)
  2-deoxy-D-ribose + ATP = 2-deoxy-D-ribose 5-phosphate + ADP + H(+) [RHEA:30871]

Pathway: D-ribose degradation (carbohydrate metabolism) in Teichococcus oryzae.
